L-serine biosynthesis in Planosporangium mesophilum

Class: Amino-acid biosynthesis. Proteins placed by automatic annotation (unreviewed entries).

Sub-pathway: L-serine from 3-phospho-D-glycerate
Step 1 of 3: phosphoglycerate dehydrogenase (EC 1.1.1.95); 2-oxoglutarate reductase (EC 1.1.1.399). Genes: Pme01_03240 (A0A8J3T8S3), serA_2 (Pme01_10630, A0A8J3T9D4)
  (2R)-3-phosphoglycerate + NAD(+) = 3-phosphooxypyruvate + NADH + H(+) [RHEA:12641]
  (R)-2-hydroxyglutarate + NAD(+) = 2-oxoglutarate + NADH + H(+) [RHEA:49612]
Step 2 of 3: phosphoserine transaminase (EC 2.6.1.52). Genes: serC (Pme01_45690, A0A8J3TGY6)
  O-phospho-L-serine + 2-oxoglutarate = 3-phosphooxypyruvate + L-glutamate [RHEA:14329]
  4-(phosphooxy)-L-threonine + 2-oxoglutarate = (R)-3-hydroxy-2-oxo-4-phosphooxybutanoate + L-glutamate [RHEA:16573]
